Organism: Eutrema salsugineum. PlantSEED functional roles with their genes and reactions; genes were assigned by protein similarity to curated Arabidopsis enzymes.

Catalase (EC 1.11.1.6)
  genes: Thhalv10007472m, Thhalv10024932m, Thhalv10007795m
  2 H2O2 => 2 H2O + O2

PlantSEED subsystem: Detoxification.
Class: Other
MetaCyc pathways covered: superoxide radicals degradation